Organism: Cannabis sativa
Source: PlantRegMap
Method: promoter scan with the factor's binding motif, no further support

Genes with the motif in their promoter (929):
PK00011.2_4 PK00013.1_2 PK00050.1 PK00050.1_2 PK00114.1 PK00114.1_2 PK00121.2_3 PK00138.2_2 PK00235.1_3 PK00260.1_44 PK00300.1_6 PK00328.1 PK00447.1 PK00554.1 PK00598.1 PK00599.2_2 PK00599.2_3 PK00618.1 PK00713.1_3 PK00713.2 PK00713.2_2 PK00765.1 PK00964.1 PK00964.1_2 PK00992.1_3
PK01023.10 PK01134.1 PK01134.2 PK01162.1_2 PK01204.1 PK01228.5_4 PK01228.5_5 PK01247.1_4 PK01247.2_4 PK01247.3_3 PK01327.5 PK01380.1 PK01388.12 PK01398.1 PK01413.1_5 PK01413.1_6 PK01413.2_2 PK01413.2_3 PK01471.1_2 PK01471.1_3 PK01471.1_4 PK01487.1_172 PK01487.1_765 PK01557.1 PK01596.1
PK01619.1 PK01670.2 PK01711.6 PK01719.4 PK01950.1_2 PK01970.1_25 PK01993.1_4 PK01993.2_2 PK02008.1 PK02008.1_2 PK02040.1_5 PK02074.1 PK02081.1 PK02098.1 PK02146.2 PK02156.1 PK02172.1_2 PK02172.1_3 PK02194.1_5 PK02224.1 PK02284.2_2 PK02306.2 PK02306.2_2 PK02318.1_2 PK02318.1_3
PK02441.1_2 PK02447.1 PK02449.1_3 PK02449.1_7 PK02643.1 PK02648.2 PK02651.1_4 PK02714.1_2 PK02793.1 PK02793.1_2 PK02793.1_3 PK02860.1_2 PK02860.1_3 PK02882.5 PK02979.2_3 PK02987.2_123 PK02987.2_6 PK02987.4_10 PK02987.4_204 PK02987.4_33 PK02997.1_10 PK03047.1 PK03051.1 PK03086.1 PK03113.1_2
PK03175.1_2 PK03175.1_4 PK03219.1 PK03276.1 PK03317.1 PK03317.1_10 PK03317.1_11 PK03317.1_12 PK03317.1_2 PK03317.1_4 PK03317.1_5 PK03317.1_7 PK03317.1_8 PK03317.1_9 PK03432.3 PK03432.3_2 PK03545.1 PK03634.2 PK03634.2_2 PK03729.2 PK03744.3_2 PK03808.1_3 PK03869.2 PK03931.2_2 PK04020.2
PK04041.1 PK04041.1_2 PK04091.1_2 PK04091.1_3 PK04093.1_3 PK04127.1 PK04204.1 PK04292.2 PK04343.1 PK04373.2 PK04384.2 PK04401.3 PK04440.3 PK04448.2 PK04568.1 PK04568.1_3 PK04568.1_6 PK04604.1 PK04613.1 PK04630.1 PK04741.2_2 PK04750.1 PK04822.1 PK04826.1_11 PK04826.1_7
PK04847.1_2 PK04847.1_3 PK04914.1 PK04914.1_3 PK04974.2_2 PK05017.2 PK05017.2_2 PK05021.1 PK05117.1 PK05117.1_2 PK05178.1 PK05294.2_10 PK05294.3 PK05294.3_2 PK05294.3_4 PK05296.1_2 PK05296.1_3 PK05430.5 PK05445.1 PK05445.1_2 PK05446.1_3 PK05554.1 PK05579.1_3 PK05588.3 PK05637.1
PK05656.1 PK05784.5 PK05784.6 PK05807.1_2 PK05815.3 PK05866.3 PK05868.1 PK05880.1 PK05880.1_2 PK05919.1_2 PK05979.1 PK05999.2 PK06137.1 PK06272.1 PK06321.3 PK06342.2 PK06342.2_2 PK06402.1 PK06498.1 PK06523.3 PK06527.1 PK06532.1_4 PK06532.2_3 PK06535.1 PK06600.1
PK06661.1_2 PK06661.1_3 PK06772.1_4 PK06792.1 PK06792.1_2 PK06792.2 PK06798.2 PK06798.5 PK06913.1 PK06913.1_2 PK06913.1_3 PK06990.1 PK07020.4 PK07040.1_11 PK07157.1 PK07157.1_2 PK07158.1_2 PK07158.1_3 PK07179.1 PK07186.1 PK07186.1_2 PK07198.4_4 PK07250.1 PK07305.1 PK07305.1_2
PK07350.1_2 PK07384.1_2 PK07402.1_2 PK07415.1 PK07426.1_3 PK07426.1_4 PK07450.1 PK07450.1_2 PK07450.3 PK07450.3_2 PK07495.1 PK07515.1 PK07587.1 PK07609.1 PK07688.4 PK07716.1 PK07718.1 PK07739.1 PK07795.1_2 PK07795.1_3 PK07915.1_2 PK07970.1 PK07970.1_2 PK07977.1_3 PK08113.1
PK08147.1 PK08191.1 PK08197.2 PK08281.1 PK08281.1_2 PK08321.1_2 PK08413.3 PK08413.3_2 PK08483.1 PK08504.1 PK08558.1 PK08558.1_2 PK08558.1_3 PK08585.1 PK08649.1_2 PK08649.1_5 PK08649.2_2 PK08649.2_3 PK08691.1_15 PK08695.2 PK08769.1_2 PK08773.1 PK08774.1_3 PK08774.2_2 PK08774.3_2
PK08817.1 PK08881.1_4 PK09033.1 PK09054.1 PK09057.2 PK09062.1 PK09062.1_2 PK09089.1_2 PK09101.2 PK09187.1 PK09236.1 PK09338.1 PK09408.1_3 PK09408.1_4 PK09408.1_5 PK09408.3_2 PK09409.1 PK09470.2 PK09470.2_2 PK09514.1_3 PK09514.1_4 PK09590.1 PK09655.1_3 PK09664.1_3 PK09664.2
PK09816.1 PK09816.1_2 PK09831.3 PK09855.2 PK09855.2_2 PK09855.3 PK09855.3_2 PK09855.3_3 PK09892.1 PK09962.1 PK09986.1 PK09986.1_2 PK09998.1 PK09998.1_4 PK10014.1 PK10126.1 PK10171.3 PK10171.5 PK10259.1 PK10292.1_3 PK10296.1 PK10337.1 PK10337.2 PK10399.1 PK10425.1_2
PK10478.1 PK10478.1_2 PK10533.3_2 PK10561.1 PK10620.21 PK10620.21_2 PK10620.22 PK10620.22_2 PK10625.1 PK10625.1_10 PK10625.1_11 PK10625.1_14 PK10625.1_15 PK10625.1_16 PK10625.1_19 PK10625.1_2 PK10625.1_21 PK10625.1_22 PK10625.1_23 PK10625.1_3 PK10625.1_4 PK10625.1_6 PK10625.1_7 PK10625.1_8 PK10625.1_9
PK10731.1 PK10731.2 PK10745.1 PK10776.1_4 PK10776.2_4 PK10813.1 PK10944.2 PK10944.2_2 PK10959.1 PK11018.1_33 PK11104.1_2 PK11136.1 PK11309.1_2 PK11437.1_3 PK11501.1 PK11744.1 PK11761.1 PK11897.1 PK11968.1 PK11973.1 PK12131.4 PK12131.4_2 PK12188.1_12 PK12260.1_3 PK12268.1_2
PK12406.1 PK12447.1_2 PK12457.1_2 PK12567.1_5 PK12598.3 PK12651.1_3 PK12667.1_3 PK12667.2_3 PK12717.1_2 PK12775.1_2 PK12775.2_2 PK12781.2 PK12954.1_2 PK12972.1_3 PK13064.1_2 PK13096.2 PK13133.1 PK13133.1_2 PK13192.1 PK13192.1_3 PK13219.1_3 PK13219.2 PK13219.2_2 PK13236.1_2 PK13262.4
PK13272.1_5 PK13272.1_6 PK13406.1 PK13448.1 PK13448.1_2 PK13448.1_3 PK13506.3 PK13576.2_2 PK13594.1 PK13601.1 PK13641.1 PK13692.3_7 PK13692.3_8 PK13818.2 PK13868.1 PK13868.2 PK13958.1 PK13959.1 PK13984.1 PK14006.1 PK14024.1_2 PK14086.1_2 PK14112.1 PK14112.1_4 PK14319.4
PK14403.1 PK14439.1 PK14492.1 PK14519.1 PK14536.1 PK14548.1_14 PK14548.1_8 PK14590.1_2 PK14590.1_3 PK14591.1 PK14593.2 PK14660.1 PK14696.1_3 PK14696.1_4 PK14710.2 PK14748.2_2 PK14748.2_3 PK14766.1_2 PK14766.1_3 PK14828.1 PK14946.1_2 PK14970.1_3 PK14971.1 PK15019.1_2 PK15019.1_3
PK15023.1 PK15058.1 PK15140.1 PK15156.1_3 PK15224.1 PK15227.1_5 PK15596.1_2 PK15596.1_9 PK15632.1_3 PK15637.2 PK15801.1 PK15869.1_2 PK15889.1 PK15961.1 PK15961.1_2 PK15962.2 PK16050.1_3 PK16058.1 PK16058.1_2 PK16131.1 PK16151.1 PK16151.1_2 PK16179.1 PK16180.5 PK16196.1_2
PK16196.1_5 PK16205.1 PK16250.4_4 PK16264.1_2 PK16299.1_199 PK16299.1_20 PK16299.1_204 PK16299.1_384 PK16299.1_81 PK16436.1 PK16498.1_2 PK16498.2 PK16520.1 PK16526.1 PK16713.1_4 PK16713.1_5 PK16713.3 PK16839.1 PK16866.2 PK16888.1_2 PK16981.1 PK17040.1_2 PK17185.4 PK17240.2 PK17241.2
PK17246.1_2 PK17291.2_6 PK17291.6 PK17291.9_2 PK17291.9_3 PK17305.1 PK17310.1 PK17321.1 PK17369.1_16 PK17369.1_19 PK17369.1_36 PK17369.1_52 PK17369.1_72 PK17369.9 PK17369.9_11 PK17369.9_12 PK17369.9_14 PK17369.9_17 PK17369.9_19 PK17369.9_2 PK17369.9_4 PK17369.9_5 PK17369.9_6 PK17369.9_7 PK17369.9_8
PK17369.9_9 PK17422.1 PK17502.3 PK17507.7 PK17518.1_2 PK17518.1_8 PK17525.1 PK17544.1 PK17582.1_2 PK17582.1_4 PK17600.1 PK17644.1_2 PK17668.1 PK17668.1_2 PK17707.1_18 PK17743.1 PK17751.3 PK17804.1 PK17818.1 PK17819.1 PK17819.1_2 PK17905.1 PK17905.1_2 PK17914.2 PK17947.1
PK17947.1_2 PK17959.1_2 PK18028.1 PK18048.1 PK18151.1 PK18152.1_4 PK18152.3 PK18152.3_2 PK18152.3_3 PK18161.1 PK18184.1 PK18242.1_3 PK18277.1 PK18281.4 PK18294.1 PK18378.1 PK18391.1 PK18391.1_2 PK18401.2 PK18444.1 PK18444.3 PK18558.1_3 PK18682.1 PK18686.1 PK18686.1_2
PK18722.1 PK18722.1_2 PK18859.4 PK18873.1_3 PK18900.1 PK18947.1 PK19035.1 PK19113.1_2 PK19173.2 PK19173.2_10 PK19173.2_11 PK19173.2_12 PK19173.2_13 PK19173.2_14 PK19173.2_15 PK19173.2_16 PK19173.2_17 PK19173.2_19 PK19173.2_2 PK19173.2_20 PK19173.2_21 PK19173.2_22 PK19173.2_23 PK19173.2_24 PK19173.2_25
PK19173.2_26 PK19173.2_27 PK19173.2_28 PK19173.2_29 PK19173.2_3 PK19173.2_30 PK19173.2_31 PK19173.2_32 PK19173.2_33 PK19173.2_37 PK19173.2_4 PK19173.2_5 PK19173.2_6 PK19173.2_7 PK19173.2_9 PK19173.3 PK19173.3_10 PK19173.3_11 PK19173.3_12 PK19173.3_13 PK19173.3_14 PK19173.3_15 PK19173.3_16 PK19173.3_18 PK19173.3_19
PK19173.3_2 PK19173.3_21 PK19173.3_22 PK19173.3_23 PK19173.3_24 PK19173.3_26 PK19173.3_27 PK19173.3_28 PK19173.3_29 PK19173.3_3 PK19173.3_30 PK19173.3_31 PK19173.3_33 PK19173.3_34 PK19173.3_35 PK19173.3_36 PK19173.3_37 PK19173.3_38 PK19173.3_39 PK19173.3_4 PK19173.3_40 PK19173.3_41 PK19173.3_43 PK19173.3_45 PK19173.3_46
PK19173.3_47 PK19173.3_48 PK19173.3_49 PK19173.3_5 PK19173.3_50 PK19173.3_51 PK19173.3_52 PK19173.3_53 PK19173.3_54 PK19173.3_55 PK19173.3_56 PK19173.3_57 PK19173.3_58 PK19173.3_59 PK19173.3_6 PK19173.3_61 PK19173.3_62 PK19173.3_63 PK19173.3_64 PK19173.3_65 PK19173.3_66 PK19173.3_67 PK19173.3_68 PK19173.3_69 PK19173.3_8
PK19173.3_9 PK19200.1 PK19200.1_2 PK19229.1_4 PK19229.1_6 PK19257.1 PK19337.1 PK19437.1 PK19686.1_2 PK19686.1_3 PK19687.2 PK19743.1 PK19867.2 PK19983.1 PK20011.1 PK20025.1_2 PK20040.1_3 PK20040.1_5 PK20154.1_3 PK20200.1_4 PK20279.1_2 PK20306.1 PK20403.1_2 PK20452.1 PK20510.1
PK20510.2 PK20538.1 PK20583.1 PK20610.1_3 PK20635.1 PK20635.1_2 PK20663.1_3 PK20791.1_3 PK20854.1_2 PK20952.1 PK20974.1 PK20983.1 PK20987.1 PK21016.1 PK21076.1 PK21076.2 PK21082.1 PK21091.1_2 PK21189.1 PK21229.1 PK21229.1_2 PK21268.1 PK21405.1 PK21467.1_2 PK21467.2_2
PK21521.1 PK21521.1_2 PK21578.1_7 PK21751.1 PK21763.1_2 PK21796.1_2 PK21925.1 PK22049.1_2 PK22109.1_5 PK22120.2 PK22198.1 PK22255.2 PK22286.1_2 PK22286.2 PK22341.1_2 PK22341.1_3 PK22377.1 PK22438.1 PK22449.1 PK22487.1_2 PK22557.1 PK22558.1 PK22558.1_2 PK22571.1 PK22699.1
PK22705.1 PK22729.2 PK22924.1_2 PK22924.1_3 PK22979.1 PK23016.1 PK23016.1_2 PK23021.1_3 PK23021.3_2 PK23056.1 PK23091.1_6 PK23116.1 PK23127.1 PK23127.1_2 PK23185.1 PK23185.1_2 PK23219.1 PK23245.1 PK23247.1 PK23261.2 PK23287.2_2 PK23330.1 PK23355.1 PK23379.1 PK23379.1_2
PK23387.1 PK23524.3 PK23529.1 PK23529.1_2 PK23614.1 PK23614.1_2 PK23631.1 PK23656.1 PK23766.1_3 PK23766.1_6 PK23850.1 PK23862.1 PK23862.1_2 PK23932.1 PK23985.1 PK24021.2 PK24187.2 PK24199.1_2 PK24251.1 PK24251.1_2 PK24260.1_2 PK24260.1_4 PK24299.1 PK24319.1 PK24319.1_2
PK24330.1 PK24473.1_4 PK24505.1 PK24590.1 PK24615.1 PK24740.1_2 PK24827.1_2 PK24940.1 PK24988.2 PK24998.1_3 PK24998.1_4 PK25053.1_2 PK25058.1_3 PK25069.1 PK25069.1_2 PK25069.1_3 PK25135.1 PK25240.1_2 PK25307.1 PK25356.1 PK25381.1_3 PK25381.2_2 PK25481.2_2 PK25505.1_2 PK25512.1
PK25512.1_2 PK25529.1_8 PK25564.1_2 PK25618.1 PK25618.1_2 PK25625.1_2 PK25744.1 PK25897.1_2 PK25930.1 PK25951.1 PK25951.1_2 PK25980.1_3 PK26133.1 PK26133.1_2 PK26218.1 PK26218.1_2 PK26279.1 PK26288.1_2 PK26359.1_2 PK26381.1 PK26464.1 PK26527.1 PK26543.1 PK26715.1 PK26746.1
PK26817.1 PK26839.1 PK26841.1_2 PK26841.1_3 PK26842.1 PK26926.1_3 PK26926.1_4 PK26938.1 PK26947.1 PK26947.1_2 PK27007.1 PK27025.1_3 PK27070.1_117 PK27227.1 PK27232.1_3 PK27232.1_4 PK27242.1 PK27332.1 PK27392.1 PK27392.1_2 PK27399.1 PK27399.1_2 PK27471.1 PK27547.1_2 PK27574.1
PK27593.1_2 PK27597.1 PK27607.1_3 PK27627.1 PK27664.1_2 PK27686.1 PK27696.1 PK27750.1_3 PK27963.1 PK28015.1 PK28015.1_2 PK28015.1_3 PK28044.1 PK28058.1 PK28060.1 PK28208.2_11 PK28208.2_2 PK28208.2_3 PK28208.2_4 PK28208.2_5 PK28208.2_6 PK28208.2_8 PK28208.2_9 PK28333.1 PK28333.1_2
PK28339.7 PK28379.1 PK28386.1 PK28390.1 PK28734.1 PK28920.1 PK28920.1_2 PK28920.1_3 PK28978.1 PK28985.1 PK29015.1 PK29342.1 PK29372.1 PK29458.1 PK29474.1 PK29487.1_3 PK29498.1_2 PK29520.1 PK29527.1 PK29585.1_3 PK29585.1_4 PK29646.1 PK29646.1_2 PK29667.1 PK29679.1
PK29679.1_2 PK29713.1 PK29713.1_2 PK29844.1

Regulon: PK25573.1 targets
